L-threonine biosynthesis in Fusarium globosum

Class: Amino-acid biosynthesis. Proteins placed by automatic annotation (unreviewed entries).

Sub-pathway: L-threonine from L-aspartate
Step 2 of 5: aspartate-semialdehyde dehydrogenase (EC 1.2.1.11). Genes: FGLOB1_9559 (A0A8H5Y0F9)
  L-aspartate 4-semialdehyde + phosphate + NADP(+) = 4-phospho-L-aspartate + NADPH + H(+) [RHEA:24284]
Step 3 of 5: homoserine dehydrogenase (EC 1.1.1.3). Genes: FGLOB1_1446 (A0A8H5YWK9)
  L-homoserine + NADP(+) = L-aspartate 4-semialdehyde + NADPH + H(+) [RHEA:15761]
Step 4 of 5: homoserine kinase (EC 2.7.1.39). Genes: FGLOB1_3970 (A0A8H5YJ59)
  L-homoserine + ATP = O-phospho-L-homoserine + ADP + H(+) [RHEA:13985]
